A KEGG organism pathway
Organism: Burkholderia metallica (Prokaryotes > Bacteria > Betaproteobacteria > Burkholderia)
Genes are placed on KEGG's reference pathway by orthology. The organism may not use every step.

[Reaction sequence 1]
Step 1: 5-Phospho-alpha-D-ribose 1-diphosphate + L-Glutamine => 5-Phosphoribosylamine. 5-Phosphoribosylamine + Diphosphate + L-Glutamate <=> L-Glutamine + 5-Phospho-alpha-D-ribose 1-diphosphate + H2O (R01072, EC 2.4.2.14). Catalysed by amidophosphoribosyltransferase: WJ16_23935.
Step 2: 5-Phosphoribosylamine => 5'-Phosphoribosylglycinamide. ATP + 5-Phosphoribosylamine + Glycine <=> ADP + Orthophosphate + 5'-Phosphoribosylglycinamide (R04144, EC 6.3.4.13). Catalysed by phosphoribosylamine---glycine ligase: WJ16_11930.
Step 3: 5'-Phosphoribosylglycinamide => 5'-Phosphoribosyl-N-formylglycinamide. 10-Formyltetrahydrofolate + 5'-Phosphoribosylglycinamide <=> Tetrahydrofolate + 5'-Phosphoribosyl-N-formylglycinamide (R04325, EC 2.1.2.2). Catalysed by phosphoribosylglycinamide formyltransferase 1: WJ16_12900. Alternatively: Formate + ATP + 5'-Phosphoribosylglycinamide <=> ADP + Orthophosphate + 5'-Phosphoribosyl-N-formylglycinamide (R06974, EC 6.3.1.21). Catalysed by phosphoribosylglycinamide formyltransferase 2: WJ16_12050.
Step 4: 5'-Phosphoribosyl-N-formylglycinamide => 2-(Formamido)-N1-(5'-phosphoribosyl)acetamidine. ATP + 5'-Phosphoribosyl-N-formylglycinamide + L-Glutamine + H2O <=> ADP + Orthophosphate + 2-(Formamido)-N1-(5'-phosphoribosyl)acetamidine + L-Glutamate (R04463, EC 6.3.5.3). Catalysed by phosphoribosylformylglycinamidine synthase: WJ16_09800.
Step 5: 2-(Formamido)-N1-(5'-phosphoribosyl)acetamidine => Aminoimidazole ribotide. ATP + 2-(Formamido)-N1-(5'-phosphoribosyl)acetamidine <=> ADP + Orthophosphate + Aminoimidazole ribotide (R04208, EC 6.3.3.1). Catalysed by phosphoribosylformylglycinamidine cyclo-ligase: WJ16_03415.
Step 6: Aminoimidazole ribotide => 5-Carboxyamino-1-(5-phospho-D-ribosyl)imidazole. ATP + Aminoimidazole ribotide + HCO3- <=> ADP + Orthophosphate + 5-Carboxyamino-1-(5-phospho-D-ribosyl)imidazole (R07404, EC 6.3.4.18). Catalysed by 5-(carboxyamino)imidazole ribonucleotide synthase: WJ16_13455.
Step 7: 5-Carboxyamino-1-(5-phospho-D-ribosyl)imidazole <=> 1-(5-Phospho-D-ribosyl)-5-amino-4-imidazolecarboxylate (R07405, EC 5.4.99.18). Catalysed by 5-(carboxyamino)imidazole ribonucleotide mutase: WJ16_13460.
Step 8: 1-(5-Phospho-D-ribosyl)-5-amino-4-imidazolecarboxylate <=> 1-(5'-Phosphoribosyl)-5-amino-4-(N-succinocarboxamide)-imidazole. ATP + 1-(5-Phospho-D-ribosyl)-5-amino-4-imidazolecarboxylate + L-Aspartate <=> ADP + Orthophosphate + 1-(5'-Phosphoribosyl)-5-amino-4-(N-succinocarboxamide)-imidazole (R04591, EC 6.3.2.6). Catalysed by phosphoribosylaminoimidazole-succinocarboxamide synthase: WJ16_13465.
Step 9: 1-(5'-Phosphoribosyl)-5-amino-4-(N-succinocarboxamide)-imidazole <=> 1-(5'-Phosphoribosyl)-5-amino-4-imidazolecarboxamide. 1-(5'-Phosphoribosyl)-5-amino-4-(N-succinocarboxamide)-imidazole <=> Fumarate + 1-(5'-Phosphoribosyl)-5-amino-4-imidazolecarboxamide (R04559, EC 4.3.2.2). Catalysed by adenylosuccinate lyase: WJ16_02945.
Step 10: 1-(5'-Phosphoribosyl)-5-amino-4-imidazolecarboxamide => 1-(5'-Phosphoribosyl)-5-formamido-4-imidazolecarboxamide. 10-Formyltetrahydrofolate + 1-(5'-Phosphoribosyl)-5-amino-4-imidazolecarboxamide <=> Tetrahydrofolate + 1-(5'-Phosphoribosyl)-5-formamido-4-imidazolecarboxamide (R04560, EC 2.1.2.3). Catalysed by phosphoribosylaminoimidazolecarboxamide formyltransferase / IMP cyclohydrolase: purH (WJ16_03070).
Step 11: 1-(5'-Phosphoribosyl)-5-formamido-4-imidazolecarboxamide <=> IMP. IMP + H2O <=> 1-(5'-Phosphoribosyl)-5-formamido-4-imidazolecarboxamide (R01127, EC 3.5.4.10). Catalysed by phosphoribosylaminoimidazolecarboxamide formyltransferase / IMP cyclohydrolase: purH.

[Reaction sequence 2]
Step 1: Xanthine => Urate. Xanthine + NAD+ + H2O <=> Urate + NADH + H+ (R02103, EC 1.17.1.4). Catalysed by xanthine dehydrogenase small subunit: WJ16_03800; xanthine dehydrogenase large subunit: WJ16_03805.
Step 2: Urate => 5-Hydroxyisourate. Urate + NADH + H+ + Oxygen <=> 5-Hydroxyisourate + NAD+ + H2O (R09514, EC 1.14.13.113). Catalysed by FAD-dependent urate hydroxylase: WJ16_22065.
Step 3: 5-Hydroxyisourate => 5-Hydroxy-2-oxo-4-ureido-2,5-dihydro-1H-imidazole-5-carboxylate. 5-Hydroxyisourate + H2O <=> 5-Hydroxy-2-oxo-4-ureido-2,5-dihydro-1H-imidazole-5-carboxylate (R06601, EC 3.5.2.17). Catalysed by 5-hydroxyisourate hydrolase: WJ16_10035.
Step 4: 5-Hydroxy-2-oxo-4-ureido-2,5-dihydro-1H-imidazole-5-carboxylate => (S)-Allantoin. 5-Hydroxy-2-oxo-4-ureido-2,5-dihydro-1H-imidazole-5-carboxylate <=> (S)-Allantoin + CO2 (R06604, EC 4.1.1.97). Catalysed by 2-oxo-4-hydroxy-4-carboxy-5-ureidoimidazoline decarboxylase: WJ16_10065.
Step 5: (S)-Allantoin <=> Allantoate. (S)-Allantoin + H2O <=> Allantoate (R02425, EC 3.5.2.5). Catalysed by allantoinase: WJ16_10070.
Step 6: Allantoate <=> Urea. Allantoate + H2O <=> (S)-Ureidoglycolate + Urea (R02422, EC 3.5.3.4). Catalysed by allantoicase: WJ16_02850, WJ16_10060.

[Reaction sequence 3 (genes listed for only part of it)]
Step 1: AMP => IMP. Reaction R00181. No gene is listed for this step.
Step 2: IMP => Inosine. IMP + H2O <=> Inosine + Orthophosphate (R01126, EC 3.1.3.5). Catalysed by 5'/3'-nucleotidase: WJ16_09345, WJ16_20795.
Step 3: From the substrate of step 1: AMP => Adenosine. AMP + H2O <=> Adenosine + Orthophosphate (R00183, EC 3.1.3.5). Catalysed by 5'/3'-nucleotidase: WJ16_09345, WJ16_20795.
Step 4: Adenosine => Inosine. Adenosine + H2O <=> Inosine + Ammonia (R01560, EC 3.5.4.4). Catalysed by purine-nucleoside/S-methyl-5'-thioadenosine phosphorylase / adenosine deaminase: WJ16_09185.
Step 5: Inosine <=> Hypoxanthine. Inosine + Orthophosphate <=> Hypoxanthine + alpha-D-Ribose 1-phosphate (R01863, EC 2.4.2.1). Catalysed by purine-nucleoside/S-methyl-5'-thioadenosine phosphorylase / adenosine deaminase: WJ16_09185; purine/pyrimidine-nucleoside phosphorylase: WJ16_27390.
Step 6: Hypoxanthine => Xanthine. Hypoxanthine + NAD+ + H2O <=> Xanthine + NADH + H+ (R01768, EC 1.17.1.4). Catalysed by xanthine dehydrogenase small subunit: WJ16_03800; xanthine dehydrogenase large subunit: WJ16_03805.
Step 7: Xanthine => Urate. Reaction R02103 (WJ16_03800, WJ16_03805), as in step 1 of reaction sequence 2.

[Reaction sequence 4]
Step 1: IMP => Xanthosine 5'-phosphate. IMP + NAD+ + H2O <=> Xanthosine 5'-phosphate + NADH + H+ (R01130, EC 1.1.1.205). Catalysed by IMP dehydrogenase: WJ16_10225.
Step 2: Xanthosine 5'-phosphate => GMP. ATP + Xanthosine 5'-phosphate + Ammonia <=> AMP + Diphosphate + GMP (R01230, EC 6.3.5.2). Catalysed by GMP synthase (glutamine-hydrolysing): WJ16_00360, guaA (WJ16_10215). Alternatively: ATP + Xanthosine 5'-phosphate + L-Glutamine + H2O <=> AMP + Diphosphate + GMP + L-Glutamate (R01231, EC 6.3.5.2). Catalysed by GMP synthase (glutamine-hydrolysing): WJ16_00360, guaA.
Step 3: GMP <=> GDP. ATP + GMP <=> ADP + GDP (R00332, EC 2.7.4.8). Catalysed by guanylate kinase: WJ16_04610.
Step 4: GDP <=> GTP. ATP + GDP <=> ADP + GTP (R00330, EC 2.7.4.6). Catalysed by nucleoside-diphosphate kinase: WJ16_09305.

[Reaction sequence 5]
Step 1: IMP => N6-(1,2-Dicarboxyethyl)-AMP. GTP + IMP + L-Aspartate <=> GDP + Orthophosphate + N6-(1,2-Dicarboxyethyl)-AMP (R01135, EC 6.3.4.4). Catalysed by adenylosuccinate synthase: WJ16_09235.
Step 2: N6-(1,2-Dicarboxyethyl)-AMP => AMP. N6-(1,2-Dicarboxyethyl)-AMP <=> Fumarate + AMP (R01083, EC 4.3.2.2). Catalysed by adenylosuccinate lyase: WJ16_02945.
Step 3: AMP <=> ADP. ATP + AMP <=> 2 ADP (R00127, EC 2.7.4.3). Catalysed by adenylate kinase: WJ16_13080.
Step 4: ADP <=> ATP. ATP + NDP <=> ADP + Nucleoside triphosphate (R00331, EC 2.7.4.6). Catalysed by nucleoside-diphosphate kinase: WJ16_09305.

[Reaction sequence 6]
Step 1: ADP => dADP. dADP + Thioredoxin disulfide + H2O <=> Thioredoxin + ADP (R02017, EC 1.17.4.1). Catalysed by ribonucleoside-diphosphate reductase alpha chain: WJ16_02595; ribonucleoside-diphosphate reductase beta chain: WJ16_02600.
Step 2: dADP <=> dATP. ATP + dADP <=> ADP + dATP (R01137, EC 2.7.4.6). Catalysed by nucleoside-diphosphate kinase: WJ16_09305.
Step 3: New starting compound: GDP => dGDP. dGDP + Thioredoxin disulfide + H2O <=> GDP + Thioredoxin (R02019, EC 1.17.4.1). Catalysed by ribonucleoside-diphosphate reductase alpha chain: WJ16_02595; ribonucleoside-diphosphate reductase beta chain: WJ16_02600.
Step 4: dGDP <=> dGTP. ATP + dGDP <=> ADP + dGTP (R01857, EC 2.7.4.6). Catalysed by nucleoside-diphosphate kinase: WJ16_09305.
Step 5: New starting compound: CDP => dCDP. dCDP + Thioredoxin disulfide + H2O <=> Thioredoxin + CDP (R02024, EC 1.17.4.1). Catalysed by ribonucleoside-diphosphate reductase alpha chain: WJ16_02595; ribonucleoside-diphosphate reductase beta chain: WJ16_02600.
Step 6: dCDP => dCTP. ATP + dCDP <=> ADP + dCTP (R02326, EC 2.7.4.6). Catalysed by nucleoside-diphosphate kinase: WJ16_09305.
Step 7: New starting compound: UDP => dUDP. dUDP + Thioredoxin disulfide + H2O <=> Thioredoxin + UDP (R02018, EC 1.17.4.1). Catalysed by ribonucleoside-diphosphate reductase alpha chain: WJ16_02595; ribonucleoside-diphosphate reductase beta chain: WJ16_02600.
Step 8: dUDP => dUTP. ATP + dUDP <=> ADP + dUTP (R02331, EC 2.7.4.6). Catalysed by nucleoside-diphosphate kinase: WJ16_09305.

[Reaction sequence 7]
Step 1: GMP => Guanosine. GMP + H2O <=> Guanosine + Orthophosphate (R01227, EC 3.1.3.5). Catalysed by 5'/3'-nucleotidase: WJ16_09345, WJ16_20795.
Step 2: Guanosine <=> Guanine. Guanosine + Orthophosphate <=> Guanine + alpha-D-Ribose 1-phosphate (R02147, EC 2.4.2.1). Catalysed by purine-nucleoside/S-methyl-5'-thioadenosine phosphorylase / adenosine deaminase: WJ16_09185; purine/pyrimidine-nucleoside phosphorylase: WJ16_27390.
Step 3: Guanine => Xanthine. Guanine + H2O <=> Xanthine + Ammonia (R01676, EC 3.5.4.3). Catalysed by guanine deaminase: WJ16_04735.
Step 4: Xanthine => Urate. Reaction R02103 (WJ16_03800, WJ16_03805), as in step 1 of reaction sequence 2.

[Further reactions]
D-Ribose 5-phosphate => 5-Phospho-alpha-D-ribose 1-diphosphate. ATP + D-Ribose 5-phosphate <=> AMP + 5-Phospho-alpha-D-ribose 1-diphosphate (R01049, EC 2.7.6.1). Catalysed by ribose-phosphate pyrophosphokinase: WJ16_14280.
1-(5'-Phosphoribosyl)-5-amino-4-imidazolecarboxamide <=> 5-Amino-4-imidazolecarboxyamide. 1-(5'-Phosphoribosyl)-5-amino-4-imidazolecarboxamide + Diphosphate <=> 5-Amino-4-imidazolecarboxyamide + 5-Phospho-alpha-D-ribose 1-diphosphate (R04378, EC 2.4.2.7). Catalysed by adenine phosphoribosyltransferase: WJ16_14185.
AMP => Adenine. AMP + H2O <=> Adenine + D-Ribose 5-phosphate (R00182, EC 3.2.2.4). Catalysed by AMP nucleosidase: WJ16_23465.
Adenine => Hypoxanthine. Adenine + H2O <=> Hypoxanthine + Ammonia (R01244, EC 3.5.4.2). Catalysed by adenine deaminase: WJ16_04740.
Hypoxanthine => IMP. IMP + Diphosphate <=> Hypoxanthine + 5-Phospho-alpha-D-ribose 1-diphosphate (R01132, EC 2.4.2.8). Catalysed by hypoxanthine phosphoribosyltransferase: WJ16_02570.
dAMP <=> dADP. ATP + dAMP <=> ADP + dADP (R01547, EC 2.7.4.3). Catalysed by adenylate kinase: WJ16_13080.
dAMP <=> Deoxyadenosine. dAMP + H2O <=> Deoxyadenosine + Orthophosphate (R02088, EC 3.1.3.5). Catalysed by 5'/3'-nucleotidase: WJ16_09345, WJ16_20795.
AMP <=> Adenine. AMP + Diphosphate <=> Adenine + 5-Phospho-alpha-D-ribose 1-diphosphate (R00190, EC 2.4.2.7). Catalysed by adenine phosphoribosyltransferase: WJ16_14185.
Adenosine <=> AMP. ATP + Adenosine <=> ADP + AMP (R00185, EC 2.7.1.20). Catalysed by adenosine kinase: WJ16_02615.
Adenosine <=> Adenine. Adenosine + Orthophosphate <=> Adenine + alpha-D-Ribose 1-phosphate (R01561, EC 2.4.2.1). Catalysed by purine-nucleoside/S-methyl-5'-thioadenosine phosphorylase / adenosine deaminase: WJ16_09185; purine/pyrimidine-nucleoside phosphorylase: WJ16_27390.
Xanthine => Xanthosine 5'-phosphate. Xanthosine 5'-phosphate + Diphosphate <=> Xanthine + 5-Phospho-alpha-D-ribose 1-diphosphate (R02142, EC 2.4.2.8). Catalysed by hypoxanthine phosphoribosyltransferase: WJ16_02570.
Xanthosine 5'-phosphate => Xanthosine. Xanthosine 5'-phosphate + H2O <=> Xanthosine + Orthophosphate (R02719, EC 3.1.3.5). Catalysed by 5'/3'-nucleotidase: WJ16_09345, WJ16_20795.
Xanthosine <=> Xanthine. Xanthosine + Orthophosphate <=> Xanthine + alpha-D-Ribose 1-phosphate (R02297, EC 2.4.2.1). Catalysed by purine/pyrimidine-nucleoside phosphorylase: WJ16_27390.
(S)-Allantoin <=> (R)(-)-Allantoin (R03925, EC 5.1.99.3). Catalysed by allantoin racemase: WJ16_10075, WJ16_24195.
(S)-Ureidoglycine => (S)-Ureidoglycolate. (S)-Ureidoglycine + H2O <=> (S)-Ureidoglycolate + Ammonia (R05554, EC 3.5.3.26). Catalysed by (S)-ureidoglycine aminohydrolase: WJ16_31565.
(S)-Ureidoglycolate <=> Urea + Glyoxylate. (S)-Ureidoglycolate <=> Glyoxylate + Urea (R00776, EC 4.3.2.3). Catalysed by ureidoglycolate lyase: WJ16_02855, WJ16_10055.
Urea => HCO3- + Ammonia. Urea + 2 H2O <=> HCO3- + 2 Ammonia (R13420, EC 3.5.1.5). Catalysed by urease subunit alpha: ureC (WJ16_04150); urease subunit beta: ureB (WJ16_04155); urease subunit gamma: ureA (WJ16_04160).
P1,P4-Bis(5'-adenosyl)tetraphosphate => ADP. P1,P4-Bis(5'-adenosyl)tetraphosphate + H2O <=> 2 ADP (R00125, EC 3.6.1.41). Catalysed by bis(5'-nucleosyl)-tetraphosphatase (symmetrical): WJ16_04005.
3',5'-Cyclic AMP => AMP. 3',5'-Cyclic AMP + H2O <=> AMP (R00191, EC 3.1.4.53). Catalysed by 3',5'-cyclic-AMP phosphodiesterase: WJ16_05805.
Guanine => GMP. GMP + Diphosphate <=> Guanine + 5-Phospho-alpha-D-ribose 1-diphosphate (R01229, EC 2.4.2.8). Catalysed by hypoxanthine phosphoribosyltransferase: WJ16_02570.
dGTP => dGMP. dGTP + H2O <=> dGMP + Diphosphate (R01855, EC 3.6.1.-). Catalysed by XTP/dITP diphosphohydrolase: WJ16_04595.
dGMP <=> Deoxyguanosine. dGMP + H2O <=> Deoxyguanosine + Orthophosphate (R01968, EC 3.1.3.5). Catalysed by 5'/3'-nucleotidase: WJ16_09345, WJ16_20795.
dGMP <=> dGDP. ATP + dGMP <=> ADP + dGDP (R02090, EC 2.7.4.8). Catalysed by guanylate kinase: WJ16_04610.
N6-Succino-2-amino-2'-deoxyadenylate => dZMP. N6-Succino-2-amino-2'-deoxyadenylate <=> dZMP + Fumarate (R12851, EC 4.3.2.2). Catalysed by adenylosuccinate lyase: WJ16_02945.
dZMP => dZDP. dZMP + ATP <=> dZDP + ADP (R12852, EC 2.7.4.8). Catalysed by guanylate kinase: WJ16_04610.
dZDP => dZTP. dZDP + ATP <=> dZTP + ADP (R12853, EC 2.7.4.6). Catalysed by nucleoside-diphosphate kinase: WJ16_09305.
dGTP => Deoxyguanosine. dGTP + H2O <=> Deoxyguanosine + Triphosphate (R01856, EC 3.1.5.1). Catalysed by dGTPase: WJ16_01600.
GTP => Guanosine 3'-diphosphate 5'-triphosphate. ATP + GTP <=> AMP + Guanosine 3'-diphosphate 5'-triphosphate (R00429, EC 2.7.6.5). Catalysed by GTP pyrophosphokinase: WJ16_07120; GTP diphosphokinase / guanosine-3',5'-bis(diphosphate) 3'-diphosphatase: WJ16_04620, WJ16_16515.
Guanosine 3'-diphosphate 5'-triphosphate <=> Guanosine 3',5'-bis(diphosphate). Guanosine 3'-diphosphate 5'-triphosphate + H2O <=> Guanosine 3',5'-bis(diphosphate) + Orthophosphate (R03409, EC 3.6.1.11, 3.6.1.40). Catalysed by exopolyphosphatase / guanosine-5'-triphosphate,3'-diphosphate pyrophosphatase: WJ16_06200.
Guanosine 3',5'-bis(diphosphate) <=> GDP. Guanosine 3',5'-bis(diphosphate) + H2O <=> GDP + Diphosphate (R00336, EC 3.1.7.2). Catalysed by GTP diphosphokinase / guanosine-3',5'-bis(diphosphate) 3'-diphosphatase: WJ16_04620, WJ16_16515.
IDP <=> ITP. ATP + IDP <=> ADP + ITP (R00722, EC 2.7.4.6). Catalysed by nucleoside-diphosphate kinase: WJ16_09305.
ITP => IMP. ITP + H2O <=> IMP + Diphosphate (R00720, EC 3.6.1.66). Catalysed by XTP/dITP diphosphohydrolase: WJ16_04595.
ADP-ribose => D-Ribose 5-phosphate. ADP-ribose + H2O <=> AMP + D-Ribose 5-phosphate (R01054, EC 3.6.1.13, 3.6.1.-). Catalysed by ADP-ribose diphosphatase: WJ16_11620.
alpha-D-Ribose 1-phosphate <=> D-Ribose 5-phosphate (R01057, EC 5.4.2.2). Catalysed by phosphomannomutase / phosphoglucomutase: WJ16_04115.
XTP => Xanthosine 5'-phosphate. XTP + H2O <=> Xanthosine 5'-phosphate + Diphosphate (R02720, EC 3.6.1.66). Catalysed by XTP/dITP diphosphohydrolase: WJ16_04595.
dIDP <=> dITP. ATP + dIDP <=> ADP + dITP (R03530, EC 2.7.4.6). Catalysed by nucleoside-diphosphate kinase: WJ16_09305.
dITP => 2'-Deoxyinosine 5'-phosphate. dITP + H2O <=> 2'-Deoxyinosine 5'-phosphate + Diphosphate (R03531, EC 3.6.1.66). Catalysed by XTP/dITP diphosphohydrolase: WJ16_04595.
2',3'-Cyclic AMP => 3'-AMP. 2',3'-Cyclic AMP + H2O <=> 3'-AMP (R03537, EC 3.1.4.16). Catalysed by 2',3'-cyclic-nucleotide 2'-phosphodiesterase / 3'-nucleotidase: WJ16_14760.
3'-AMP => Adenosine. 3'-AMP + H2O <=> Adenosine + Orthophosphate (R01562, EC 3.1.3.6). Catalysed by 2',3'-cyclic-nucleotide 2'-phosphodiesterase / 3'-nucleotidase: WJ16_14760; 5'/3'-nucleotidase: WJ16_09345, WJ16_20795.
2',3'-Cyclic GMP => Guanosine 3'-phosphate. 2',3'-Cyclic GMP + H2O <=> Guanosine 3'-phosphate (R05135, EC 3.1.4.16). Catalysed by 2',3'-cyclic-nucleotide 2'-phosphodiesterase / 3'-nucleotidase: WJ16_14760.
Guanosine 3'-phosphate => Guanosine. Guanosine 3'-phosphate + H2O <=> Guanosine + Orthophosphate (R02148, EC 3.1.3.6). Catalysed by 2',3'-cyclic-nucleotide 2'-phosphodiesterase / 3'-nucleotidase: WJ16_14760; 5'/3'-nucleotidase: WJ16_09345, WJ16_20795.
Sulfate => Adenylyl sulfate. ATP + Sulfate <=> Diphosphate + Adenylyl sulfate (R00529, EC 2.7.7.4). Catalysed by bifunctional enzyme CysN/CysC: WJ16_11265; sulfate adenylyltransferase subunit 1: WJ16_12705; sulfate adenylyltransferase subunit 2: WJ16_11260, WJ16_12710.
Adenylyl sulfate => 3'-Phosphoadenylyl sulfate. ATP + Adenylyl sulfate <=> ADP + 3'-Phosphoadenylyl sulfate (R00509, EC 2.7.1.25). Catalysed by adenylylsulfate kinase: WJ16_03565; bifunctional enzyme CysN/CysC: WJ16_11265.

The pathway described above: Purine metabolism - Burkholderia metallica
KEGG pathway bmec00230
Class: Metabolism > Nucleotide metabolism

[Modules complete in this genome]
De novo purine biosynthesis, PRPP + glutamine => IMP (M00048)
Adenine ribonucleotide biosynthesis, IMP => ADP,ATP (M00049)
Guanine ribonucleotide biosynthesis, IMP => GDP,GTP (M00050)
Deoxyribonucleotide biosynthesis, ADP/GDP/CDP/UDP => dATP/dGTP/dCTP/dUTP (M00053)
PRPP biosynthesis, ribose-5P => PRPP (M00005)
Purine degradation, xanthine => urea (M00546)
Guanine ribonucleotide degradation, GMP => Urate (M00959)
Adenine ribonucleotide degradation, AMP => Urate (M00958)
